# RNA polymerase - Flavobacterium pectinovorum
KEGG pathway fpec03020
Organism: Flavobacterium pectinovorum (Prokaryotes > Bacteria > Bacteroidota > Flavobacterium)
Derived from the reference map by orthology, which does not show that the pathway is active here.
Class: Genetic Information Processing > Transcription

Genes
  rpoB (Q1W71_22465): DNA-directed RNA polymerase subunit beta [K03043; EC 2.7.7.6]
  rpoC (Q1W71_22470): DNA-directed RNA polymerase subunit beta' [K03046; EC 2.7.7.6]
  Q1W71_13740: DNA-directed RNA polymerase subunit alpha [K03040; EC 2.7.7.6]
